AMP biosynthesis via salvage pathway in Jeotgalibacillus malaysiensis

Class: Purine metabolism. Proteins placed by automatic annotation (unreviewed entries).

Sub-pathway: AMP from ADP
Step 1 of 1: adenylate kinase (EC 2.7.4.3). Genes: adk (JMA_01550, A0A0B5AL87)
  AMP + ATP = 2 ADP [RHEA:12973]

Sub-pathway: AMP from adenine
Step 1 of 1: adenine phosphoribosyltransferase (EC 2.4.2.7). Genes: apt (JMA_23080, A0A0B5AMV1)
  AMP + diphosphate = 5-phospho-alpha-D-ribose 1-diphosphate + adenine [RHEA:16609]
